# Parkinson disease - Sus scrofa (pig)
KEGG pathway ssc05012
Organism: Sus scrofa (pig) (Eukaryotes > Animals > Mammals > Artiodactyla)
Projected from a reference pathway through KEGG orthologs, so not all of it need apply to this organism.
Class: Human Diseases > Neurodegenerative disease

Parkinson disease (PD) is a progressive neurodegenerative movement disorder that results primarily from the death of dopaminergic (DA) neurons in the substantia nigra pars compacta (SNc). Both environmental factors and mutations in familial PD-linked genes such as SNCA, Parkin, DJ-1, PINK1 and LRRK2 are associated with PD pathogenesis. These pathogenic mutations and environmental factors are known to cause disease due to oxidative stress, intracellular Ca2+ homeostasis impairment, mitochondrial dysfunctions and altered protein handling compromising key roles of DA neuronal function and survival. The demise of DA neurons located in the SNc leads to a drop in the dopaminergic input to the striatum, which is hypothesized to impede movement by inducing hypo and hyper activity in striatal spiny projection neurons (SPNs) of the direct (dSPNs) and indirect (iSPNs) pathways in the basal ganglia, respectively.

[Interactions and regulation (reference wiring, genes placed by orthology)]
- UBA1/UBA7/110257910 [UBE1] binds UBA52 group (UBA52, RPS27A, UBB, UBC).
- PRKN has lost its interaction with UBE2L3/UBE2L6, the complex of PSMA6 group (PSMA6, PSMA2, PSMA4, PSMA8, PSMA7, PSMA5, PSMA1, PSMA3, PSMB6, PSMB7, PSMB3, PSMB2, PSMB5, PSMB1, PSMB4) + PSMC2 group (PSMC2, PSMC1, PSMC4, PSMC6, PSMC3, PSMC5, PSMD2, PSMD1, PSMD3, PSMD9, PSMD12, PSMD11, PSMD6, PSMD7, PSMD13, PSMD4, PSMD14, PSMD8, ADRM1, SEM1, 102157770 [RPN13]), SNCA, GPR37, SEPTIN5 and SNCAIP.
- UBE2L3/UBE2L6 binds UBA52 group.
- UBA52 group binds UBA52 group.
- SNCA inhibits the complex of PSMA6 group + PSMC2 group.
- SNCA inhibits HSPA5.
- HSPA5 inhibits ATF6, ERN1 and EIF2AK3.
- ATF6 induces expression of DDIT3.
- EIF2AK3 activates EIF2S1.
- EIF2S1 activates ATF4.
- ATF4 induces expression of DDIT3.
- ERN1 activates XBP1.
- Adenosine activates ADORA2A.
- ADORA2A activates GNAL/GNAS.
- GNAL/GNAS activates ADCY5.
- ADCY5 activates 3',5'-Cyclic AMP.
- 3',5'-Cyclic AMP activates PRKACB/PRKACA.
- Calcium cation activates CALM1 group (CALM1, CALML4, CALM2, CALML6, CALML5, CALM3).
- CALM1 group activates CAMK2B group (CAMK2B, CAMK2A, CAMK2G, CAMK2D).
- CAMK2B group activates MAPT by phosphorylation.
- PRKN activates PLCG1.
- PLCG1 activates D-myo-Inositol 1,4,5-trisphosphate and Diacylglycerol.
- D-myo-Inositol 1,4,5-trisphosphate activates ITPR1/ITPR2/ITPR3.
- ITPR1/ITPR2/ITPR3 activates Calcium cation.
- PRKN has lost its interaction with MAOA/MAOB.
- SNCA has lost its interaction with TH.
- Dopamine has lost its interaction with DRD2 and DRD1.
- DRD2 has lost its interaction with GNAI1/GNAI3/GNAI2.
- GNAI1/GNAI3/GNAI2 has lost its interaction with ADCY5.
- DRD1 has lost its interaction with GNAL/GNAS.
- GNAL/GNAS has lost its interaction with ADCY5.
- ADCY5 has lost its interaction with 3',5'-Cyclic AMP.
- 3',5'-Cyclic AMP has lost its interaction with PRKACB/PRKACA.
- SNCA inhibits SLC18A1/SLC18A2.
- Rotenone inhibits ND1 group (ND1, ND2, ND3, ND4, ND4L, ND5, ND6, NDUFV1, NDUFV2, NDUFV3, NDUFA1, NDUFA2, NDUFA3, COXFA4L2, COXFA4, NDUFA5, NDUFA6, NDUFA7, NDUFA8, NDUFA9, NDUFA10, NDUFAB1, NDUFA11, NDUFA12, NDUFA13, NDUFB1, NDUFB2, NDUFB3, NDUFB4, NDUFB5, NDUFB6, NDUFB7, NDUFB8, NDUFB9, NDUFB10, NDUFB11, NDUFS1, NDUFS2, NDUFS3, NDUFS4, NDUFS5, NDUFS6, NDUFS7, NDUFS8, NDUFC1, NDUFC2).
- Manganese inhibits SDHA group (SDHA, SDHB, SDHC, SDHD).
- 1-Methyl-4-phenylpyridinium inhibits ND1 group.
- PINK1 inhibits ND1 group.
- SNCA inhibits ND1 group.
- Calcium cation activates VDAC1 group (VDAC1, SLC25A5, SLC25A4, SLC25A31, SLC25A6, PPIF, VDAC2, VDAC3).
- VDAC1 group activates CYCS group (CYCS, 100519295 [CYC], 100522842 [CYC], 100621347 [CYC]).
- CYCS group activates CASP9.
- CASP9 activates CASP3.
- TRAP1 inhibits CYCS group.
- PINK1 has lost its interaction with HTRA2.
- HTRA2 inhibits CYCS group.
- APAF1 activates CASP9.
- Maneb inhibits UQCRFS1 group (UQCRFS1, CYTB, CYC1, UQCRC1, UQCRC2, UQCRH, UQCRB, UQCRQ, UQCR10, UQCR11).
- PINK1 has lost its interaction with PRKN.
- PRKN has lost its interaction with MFN1/MFN2.
- PARK7 has lost its interaction with BCL2L1.
- BCL2L1 has lost its interaction with BAX.
- BAX activates CYCS group.
- PRKN has lost its interaction with BAX.
- SNCA inhibits KIF5A group (KIF5A, KIF5C, KIF5B, KLC4, KLC2, KLC1, KLC3).
- TUBA1A group (TUBA1A, TUBA4A, TUBA8, TUBAL3, TUBA1B, 100127131 [TUBA], 100155138 [TUBA], 100158003 [TUBA], 100510930 [TUBA]) binds TUBB1 group (TUBB1, TUBB2B, TUBB4B, TUBB6, TUBB4A, TUBB, 100624785 [TUBB]).
- Reactive oxygen species inhibits KEAP1 and TXN2/TXN.
- TXN2/TXN inhibits the complex of DAXX + MAP3K5.
- The complex of DAXX + MAP3K5 activates MAPK10/MAPK9/MAPK8.
- KEAP1 inhibits NFE2L2.
- NFE2L2 induces expression of TXN2/TXN.
- DAXX has lost its interaction with PARK7 and TP53.
- PARK7 has lost its interaction with the complex of DAXX + MAP3K5, NFE2L2 and TP53.
- TP53 induces expression of DUSP1.

[Genes]
- NDUFC1 (100037985): NADH dehydrogenase [ubiquinone] 1 subunit C1, mitochondrial [K03967]
- ATP5MC2 (100037988): ATP synthase F(0) complex subunit C2, mitochondrial isoform X1 [K02128]
- COX6C (100037989): cytochrome c oxidase subunit 6C [K02268]
- COX7C (100037990): cytochrome c oxidase subunit 7C, mitochondrial precursor [K02272]
- NDUFV2 (100037991): NADH dehydrogenase [ubiquinone] flavoprotein 2, mitochondrial [K03943; EC 7.1.1.2]
- PSMB7 (100037992): proteasome subunit beta type-7 precursor [K02739; EC 3.4.25.1]
- COX7A2 (100038000): cytochrome c oxidase subunit 7A2, mitochondrial [K02270]
- COX6B1 (100038022): cytochrome c oxidase subunit 6B1 [K02267]
- COX8B (100038031): COX8H protein [K02273]
- SDHD (100048954): succinate dehydrogenase [ubiquinone] cytochrome b small subunit, mitochondrial [K00237]
- GNAS (100049657): SCG6 (secretogranin VI) isoform SCG6 [K04632]
- SNCAIP (100049698): synphilin-1 isoform 1 [K04558]
- UBB (100125968): polyubiquitin-B [K08770]
- 100127131: tubulin alpha-1C chain isoform X2 [K07374]
- ATP5F1E (100134963): ATP synthase subunit epsilon, mitochondrial [K02135]
- TUBB1 (100134983): tubulin beta-1 chain [K07375]
- TUBA1A (100135051): tubulin alpha-1A chain [K07374]
- KEAP1 (100136900): kelch-like ECH-associated protein 1 [K10456]
- ATF4 (100144302): cyclic AMP-dependent transcription factor ATF-4 [K04374]
- GNAI1 (100144419): guanine nucleotide-binding protein G(i) subunit alpha-1 [K04630]
- GNAI3 (100144421): guanine nucleotide-binding protein G(k) subunit alpha [K04630]
- DRD1 (100144487): D(1A) dopamine receptor [K04144]
- TUBA4A (100151951): tubulin alpha-4A chain [K07374]
- COX6A1 (100152232): cytochrome c oxidase subunit VIa polypeptide 1 [K02266]
- SLC39A14 (100152468): zinc transporter ZIP14 isoform X2 [K14720]
- PLCG1 (100152497): 1-phosphatidylinositol 4,5-bisphosphate phosphodiesterase gamma-1 isoform X1 [K01116; EC 3.1.4.11]
- PPIF (100152612): peptidyl-prolyl cis-trans isomerase F, mitochondrial isoform X1 [K09565; EC 5.2.1.8]
- SLC39A1 (100153098): zinc transporter ZIP1 [K14709]
- TUBB2B (100153507): tubulin beta-2B chain [K07375]
- MCU (100153794): calcium uniporter protein, mitochondrial isoform X1 [K20858]
- PSMD1 (100153828): 26S proteasome non-ATPase regulatory subunit 1 [K03032]
- PSMB4 (100153923): proteasome subunit beta type-4 [K02736; EC 3.4.25.1]
- CALM1 (100154056): calmodulin [K02183]
- NDUFB9 (100154130): NADH dehydrogenase [ubiquinone] 1 beta subcomplex subunit 9 [K03965]
- PSMC6 (100154148): 26S protease regulatory subunit 10B [K03064]
- UBE2L3 (100154268): ubiquitin-conjugating enzyme E2 L3 [K04552; EC 2.3.2.23]
- PSMA3 (100154408): proteasome subunit alpha type-3 [K02727; EC 3.4.25.1]
- SLC18A1 (100154435): chromaffin granule amine transporter isoform X1 [K08155]
- NDUFA8 (100154443): NADH dehydrogenase [ubiquinone] 1 alpha subcomplex subunit 8 [K03952]
- ATP5PB (100154817): ATP synthase F(0) complex subunit B1, mitochondrial [K02127]
- SLC18A2 (100154950): synaptic vesicular amine transporter [K08155]
- ITPR3 (100155015): inositol 1,4,5-trisphosphate receptor type 3 isoform X1 [K04960]
- 100155138: tubulin alpha-3 chain isoform X2 [K07374]
- PSMB5 (100155139): proteasome subunit beta type-5 [K02737; EC 3.4.25.1]
- PSMC1 (100155274): 26S protease regulatory subunit 4 [K03062]
- EIF2S1 (100155472): eukaryotic translation initiation factor 2 subunit 1 [K03237]
- SLC39A5 (100155542): zinc transporter ZIP5 [K14711]
- SLC39A7 (100155600): zinc transporter SLC39A7 precursor [K14713]
- SEM1 (100155621): 26S proteasome complex subunit SEM1 [K10881]
- UQCR10 (100155687): cytochrome b-c1 complex subunit 9 [K00419]
- ADCY5 (100155970): adenylate cyclase type 5 isoform X1 [K08045; EC 4.6.1.1]
- NDUFS2 (100156075): NADH dehydrogenase [ubiquinone] iron-sulfur protein 2, mitochondrial isoform X1 [K03935; EC 7.1.1.2]
- COXFA4L2 (100156288): NADH dehydrogenase [ubiquinone] 1 alpha subcomplex subunit 4-like 2 [K03948]
- SEPTIN5 (100156312): septin-5 isoform X2 [K04557]
- PSMD14 (100156327): 26S proteasome non-ATPase regulatory subunit 14 [K03030]
- PSMA6 (100156790): proteasome subunit alpha type-6 [K02730; EC 3.4.25.1]
- UQCRC1 (100156879): cytochrome b-c1 complex subunit 1, mitochondrial isoform X4 [K00414]
- SLC39A4 (100156896): zinc transporter ZIP4 isoform X1 [K14710]
- COX5A (100156967): cytochrome c oxidase subunit 5a [K02264]
- ATP5F1B (100157156): ATP synthase subunit beta, mitochondrial [K02133; EC 7.1.2.2]
- KLC4 (100157157): kinesin light chain 4 isoform X1 [K10407]
- NDUFA6 (100157442): NADH dehydrogenase [ubiquinone] 1 alpha subcomplex subunit 6 [K03950]
- UQCRB (100157621): ubiquinol-cytochrome c reductase binding protein [K00417]
- ATP5F1A (100157880): ATP synthase subunit alpha, mitochondrial [K02132]
- COX8C (100157935): cytochrome c oxidase subunit 8 [K02273]
- 100158003: LOW QUALITY PROTEIN: tubulin alpha-1D chain [K07374]
- ATF6 (100158076): cyclic AMP-dependent transcription factor ATF-6 alpha isoform X1 [K09054]
- TXN2 (100158080): thioredoxin, mitochondrial [K03671]
- SLC39A9 (100158119): zinc transporter ZIP9 isoform X1 [K14715]
- SLC25A5 (100158185): ADP/ATP translocase 2 [K05863]
- CYCS (100170131): cytochrome c [K08738]
- XBP1 (100217386): X-box-binding protein 1 isoform XBP1(U) [K09027]
- DDIT3 (100240743): DNA damage-inducible transcript 3 protein [K04452]
- NDUFAB1 (100312976): acyl carrier protein, mitochondrial [K03955]
- 100510930: tubulin alpha-3 chain isoform X2 [K07374]
- NDUFS3 (100510948): NADH dehydrogenase [ubiquinone] iron-sulfur protein 3, mitochondrial [K03936; EC 7.1.1.2]
- ERN1 (100510978): serine/threonine-protein kinase/endoribonuclease IRE1 [K08852; EC 2.7.11.1, 3.1.26.-]
- PSMD3 (100512253): 26S proteasome non-ATPase regulatory subunit 3 [K03033]
- SLC39A13 (100512266): zinc transporter ZIP13 [K14719]
- MFN2 (100512354): mitofusin-2 isoform X2 [K06030; EC 3.6.5.-]
- PSMC3 (100512454): 26S protease regulatory subunit 6A isoform X1 [K03065]
- ATP5PD (100512624): ATP synthase subunit d, mitochondrial [K02138]
- UBA7 (100512631): ubiquitin-like modifier-activating enzyme 7 [K10698; EC 6.2.1.45]
- HTRA2 (100512831): serine protease HTRA2, mitochondrial [K08669; EC 3.4.21.108]
- NDUFC2 (100513030): NADH dehydrogenase [ubiquinone] 1 subunit C2 [K03968]
- APAF1 (100513283): apoptotic protease-activating factor 1 isoform X1 [K02084]
- EIF2AK3 (100513348): eukaryotic translation initiation factor 2-alpha kinase 3 [K08860; EC 2.7.11.1]
- ATP5MC3 (100513629): ATP synthase F(0) complex subunit C3, mitochondrial [K02128]
- PSMA8 (100513739): proteasome subunit alpha type-7-like isoform X1 [K02731; EC 3.4.25.1]
- NDUFB2 (100513895): NADH dehydrogenase [ubiquinone] 1 beta subcomplex subunit 2, mitochondrial [K03958]
- NDUFA11 (100514033): NADH dehydrogenase [ubiquinone] 1 alpha subcomplex subunit 11 [K03956]
- RPS27A (100514637): ubiquitin-40S ribosomal protein S27a [K02977]
- NDUFS5 (100514655): NADH dehydrogenase [ubiquinone] iron-sulfur protein 5 [K03938]
- UBE2L6 (100514753): ubiquitin/ISG15-conjugating enzyme E2 L6 [K04553; EC 2.3.2.23]
- PSMC2 (100514865): 26S protease regulatory subunit 7 [K03061]
- NDUFA1 (100515069): NADH dehydrogenase [ubiquinone] 1 alpha subcomplex subunit 1 [K03945]
- PSMD8 (100515483): 26S proteasome non-ATPase regulatory subunit 8 [K03031]
- TRAP1 (100515536): heat shock protein 75 kDa, mitochondrial [K09488]
- PINK1 (100515613): serine/threonine-protein kinase PINK1, mitochondrial [K05688; EC 2.7.11.1]
- SLC39A3 (100515818): zinc transporter ZIP3 [K14709]
- NDUFS4 (100516161): NADH dehydrogenase [ubiquinone] iron-sulfur protein 4, mitochondrial isoform X1 [K03937]
- CAMK2B (100516166): calcium/calmodulin-dependent protein kinase type II subunit beta isoform X1 [K04515; EC 2.7.11.17]
- NFE2L2 (100516343): nuclear factor erythroid 2-related factor 2 isoform X4 [K05638]
- TUBB4B (100516352): tubulin beta-4B chain [K07375]
- NDUFS1 (100516402): NADH-ubiquinone oxidoreductase 75 kDa subunit, mitochondrial [K03934; EC 7.1.1.2]
- COX7B (100516480): cytochrome c oxidase subunit 7b [K02271]
- COX7A2L (100516606): cytochrome c oxidase subunit 7a [K02270]
- PSMA1 (100516779): proteasome subunit alpha type-1 [K02725; EC 3.4.25.1]
- SLC25A4 (100517196): ADP/ATP translocase 1 [K05863]
- ITPR2 (100517279): inositol 1,4,5-trisphosphate receptor type 2 isoform X1 [K04959]
- COX7B2 (100517408): cytochrome c oxidase subunit 7b [K02271]
- NDUFA7 (100517634): NADH dehydrogenase [ubiquinone] 1 alpha subcomplex subunit 7 [K03951]
- PSMD13 (100517815): 26S proteasome non-ATPase regulatory subunit 13 [K03039]
- NDUFA12 (100518016): NADH dehydrogenase [ubiquinone] 1 alpha subcomplex subunit 12 [K11352]
- SLC39A11 (100518214): zinc transporter ZIP11 isoform X1 [K14717]
- TUBA8 (100518253): tubulin alpha-8 chain [K07374]
- SLC25A31 (100518564): ADP/ATP translocase 4 [K05863]
- CASP9 (100518913): caspase-9 isoform X1 [K04399; EC 3.4.22.62]
- 100519295: cytochrome c [K08738]
- CALML4 (100519528): calmodulin-like 4 [K02183]
- PSMD6 (100519870): 26S proteasome non-ATPase regulatory subunit 6 [K03037]
- 100519871: F-type H+-transporting ATPase subunit c [K02128]
- KIF5A (100519957): kinesin heavy chain isoform X1 [K10396; EC 5.6.1.3]
- NDUFS6 (100520115): NADH dehydrogenase [ubiquinone] iron-sulfur protein 6, mitochondrial [K03939]
- NDUFA3 (100520312): NADH dehydrogenase [ubiquinone] 1 alpha subcomplex subunit 3 isoform X2 [K03947]
- NDUFA2 (100520950): NADH dehydrogenase [ubiquinone] 1 alpha subcomplex subunit 2 [K03946]
- SLC6A3 (100521346): sodium-dependent dopamine transporter [K05036]
- NDUFA10 (100521478): NADH dehydrogenase [ubiquinone] 1 alpha subcomplex subunit 10, mitochondrial [K03954]
- KLC2 (100521540): kinesin light chain 2 isoform X2 [K10407]
- MAPK10 (100521736): mitogen-activated protein kinase 10 isoform X3 [K04440; EC 2.7.11.24]
- NDUFS8 (100521945): NADH dehydrogenase [ubiquinone] iron-sulfur protein 8, mitochondrial isoform X1 [K03941; EC 7.1.1.2]
- DUSP1 (100522469): dual specificity protein phosphatase 1 [K21278; EC 3.1.3.16, 3.1.3.48]
- UQCRFS1 (100522678): cytochrome b-c1 complex subunit Rieske, mitochondrial [K00411; EC 7.1.1.8]
- COX8A (100522725): cytochrome c oxidase subunit 8 [K02273]
- NDUFB11 (100522775): NADH dehydrogenase [ubiquinone] 1 beta subcomplex subunit 11, mitochondrial isoform X2 [K11351]
- NDUFV1 (100522783): NADH dehydrogenase [ubiquinone] flavoprotein 1, mitochondrial [K03942; EC 7.1.1.2]
- UBE2G1 (100522828): ubiquitin-conjugating enzyme E2 G1 [K10575; EC 2.3.2.23]
- 100522842: cytochrome c [K08738]
- CALM2 (100522926): calmodulin [K02183]
- GPR37 (100523220): prosaposin receptor GPR37 [K04243]
- PSMD11 (100523278): LOW QUALITY PROTEIN: 26S proteasome non-ATPase regulatory subunit 11 [K03036]
- ATP5F1D (100523423): ATP synthase subunit delta, mitochondrial [K02134]
- UBE2J2 (100523610): ubiquitin-conjugating enzyme E2 J2 [K04554; EC 2.3.2.23]
- KLC1 (100523621): kinesin light chain 1 isoform X7 [K10407]
- NDUFB5 (100523751): NADH dehydrogenase [ubiquinone] 1 beta subcomplex subunit 5, mitochondrial isoform X1 [K03961]
- SLC39A12 (100523814): zinc transporter ZIP12 isoform X2 [K14718]
- UQCR11 (100524239): ubiquinol-cytochrome c reductase subunit 10 [K00420]
- UQCRQ (100524308): ubiquinol-cytochrome c reductase subunit 8 [K00418]
- PSMD12 (100524394): 26S proteasome non-ATPase regulatory subunit 12 [K03035]
- UQCRC2 (100524613): cytochrome b-c1 complex subunit 2, mitochondrial [K00415]
- NDUFA9 (100524622): NADH dehydrogenase [ubiquinone] 1 alpha subcomplex subunit 9, mitochondrial [K03953]
- SDHC (100524676): succinate dehydrogenase cytochrome b560 subunit, mitochondrial [K00236]
- SLC39A8 (100524695): zinc transporter ZIP8 [K14714]
- DAXX (100524813): death domain-associated protein 6 isoform X1 [K02308]
- UQCRH (100524873): ubiquinol-cytochrome c reductase subunit 6 [K00416]
- NDUFB3 (100525083): NADH dehydrogenase [ubiquinone] 1 beta subcomplex subunit 3 isoform X2 [K03959]
- PSMD9 (100525255): 26S proteasome non-ATPase regulatory subunit 9 [K06693]
- NDUFA5 (100525371): NADH dehydrogenase [ubiquinone] 1 alpha subcomplex subunit 5 isoform X1 [K03949]
- UBA1 (100525439): ubiquitin-like modifier-activating enzyme 1 [K03178; EC 6.2.1.45]
- CYC1 (100525869): ubiquinol-cytochrome c reductase cytochrome c1 subunit [K00413]
- COXFA4 (100579141): cytochrome c oxidase subunit NDUFA4 [K03948]
- PSMA2 (100620420): proteasome subunit alpha type-2 [K02726; EC 3.4.25.1]
- NDUFV3 (100620809): NADH dehydrogenase [ubiquinone] flavoprotein 3, mitochondrial isoform X1 [K03944]
- 100621347: cytochrome c [K08738]
- SLC39A6 (100621425): zinc transporter ZIP6 [K14712]
- PSMB1 (100621969): proteasome subunit beta type-1 [K02732; EC 3.4.25.1]
- KIF5C (100622102): kinesin heavy chain [K10396; EC 5.6.1.3]
- NDUFA13 (100622110): NADH dehydrogenase [ubiquinone] 1 alpha subcomplex subunit 13 [K11353]
- ATP5PF (100622245): ATP synthase-coupling factor 6, mitochondrial [K02131]
- PSMB2 (100622444): proteasome subunit beta type-2 [K02734; EC 3.4.25.1]
- MAP3K5 (100622769): mitogen-activated protein kinase kinase kinase 5 isoform X1 [K04426; EC 2.7.11.25]
- TUBAL3 (100623355): tubulin alpha chain-like 3 [K07374]
- TUBB6 (100623583): LOW QUALITY PROTEIN: tubulin beta-6 chain [K07375]
- PRKACB (100623628): cAMP-dependent protein kinase catalytic subunit beta isoform X1 [K04345; EC 2.7.11.11]
- CALML6 (100623661): LOW QUALITY PROTEIN: calmodulin-like protein 6 [K02183]
- NDUFB10 (100623873): NADH dehydrogenase [ubiquinone] 1 beta subcomplex subunit 10 [K03966]
- COX4I1 (100624067): cytochrome c oxidase subunit 4 [K02263]
- UBE2G2 (100624139): ubiquitin-conjugating enzyme E2 G2 isoform X1 [K04555; EC 2.3.2.23]
- NDUFB4 (100624335): NADH dehydrogenase [ubiquinone] 1 beta subcomplex subunit 4 [K03960]
- NDUFS7 (100624738): NADH dehydrogenase [ubiquinone] iron-sulfur protein 7, mitochondrial isoform X3 [K03940; EC 7.1.1.2]
- 100624785: tubulin beta-2A chain [K07375]
- DRD2 (100624857): D(2) dopamine receptor [K04145]
- SLC39A2 (100625755): zinc transporter ZIP2 [K14709]
- CAMK2A (100626014): calcium/calmodulin-dependent protein kinase type II subunit alpha isoform X7 [K04515; EC 2.7.11.17]
- COX6A2 (100626250): cytochrome c oxidase subunit 6a [K02266]
- PSMD7 (100626274): 26S proteasome non-ATPase regulatory subunit 7 [K03038]
- PSMA7 (100626738): proteasome subunit alpha type-7 [K02731; EC 3.4.25.1]
- PSMD2 (100627568): 26S proteasome non-ATPase regulatory subunit 2 [K03028]
- MFN1 (100627612): mitofusin-1 [K21356; EC 3.6.5.-]
- TUBB4A (100736584): tubulin beta-4A chain [K07375]
- GNAL (100736677): guanine nucleotide-binding protein G(olf) subunit alpha isoform X2 [K04633]
- NDUFB7 (100737726): NADH dehydrogenase [ubiquinone] 1 beta subcomplex subunit 7 [K03963]
- CALML5 (100738118): calmodulin-like protein 5 [K02183]
- MAPT (100738351): microtubule-associated protein tau isoform X1 [K04380]
- NDUFB1 (100739619): NADH dehydrogenase [ubiquinone] 1 beta subcomplex subunit 1 [K03957]
- 102157770: proteasomal ubiquitin receptor ADRM1 [K06691]
- 102157773: cytochrome c oxidase subunit 6c [K02268]
- KLC3 (102158866): kinesin light chain 3 [K10407]
- ATP5F1C (102160861): ATP synthase subunit gamma, mitochondrial isoform X1 [K02136]
- SLC39A10 (110257100): zinc transporter ZIP10 isoform X1 [K14716]
- COX4I2 (110257420): cytochrome c oxidase subunit 4 [K02263]
- ADRM1 (110257483): proteasomal ubiquitin receptor ADRM1 isoform X1 [K06691]
- 110257910: ubiquitin-like modifier-activating enzyme 1 [K03178; EC 6.2.1.45]
- TH (110259705): tyrosine 3-monooxygenase [K00501; EC 1.14.16.2]
- PSMC4 (110260986): 26S protease regulatory subunit 6B [K03063]
- COX6B2 (110261055): cytochrome c oxidase subunit 6b [K02267]
- MAPK9 (396609): mitogen-activated protein kinase 9 isoform X4 [K04440; EC 2.7.11.24]
- MAPK8 (396610): mitogen-activated protein kinase 8 isoform X1 [K04440; EC 2.7.11.24]
- BAX (396633): apoptosis regulator BAX isoform X1 [K02159]
- UCHL1 (396637): ubiquitin carboxyl-terminal hydrolase isozyme L1 [K05611; EC 3.4.19.12]
- CALM3 (396838): calmodulin [K02183]
- RYR3 (396888): LOW QUALITY PROTEIN: ryanodine receptor 3 [K04963]
- UBC (396966): polyubiquitin-C [K08770]
- VDAC1 (397010): voltage-dependent anion-selective channel protein 1 [K05862]
- SOD1 (397036): superoxide dismutase [Cu-Zn] [K04565; EC 1.15.1.1]
- PSMC5 (397043): 26S protease regulatory subunit 8 [K03066]
- PSMA4 (397058): proteasome subunit alpha type-4 [K02728; EC 3.4.25.1]
- CASP3 (397244): caspase-3 [K02187; EC 3.4.22.56]
- TP53 (397276): cellular tumor antigen p53 [K04451]
- CAMK2G (397394): calcium/calmodulin-dependent protein kinase type II subunit gamma [K04515; EC 2.7.11.17]
- UBA52 (397418): ubiquitin-60S ribosomal protein L40 [K02927]
- ITPR1 (397454): inositol 1,4,5-trisphosphate receptor type 1 isoform X1 [K04958]
- GNAI2 (397523): guanine nucleotide-binding protein G(i) subunit alpha-2 [K04630]
- BCL2L1 (397536): bcl-2-like protein 1 [K04570]
- TXN (397581): thioredoxin [K03671]
- VDAC3 (397651): voltage-dependent anion-selective channel protein 3 [K15041]
- PRKACA (397652): cAMP-dependent protein kinase catalytic subunit alpha isoform X1 [K04345; EC 2.7.11.11]
- VDAC2 (397659): voltage-dependent anion-selective channel protein 2 [K15040]
- CAMK2D (397674): calcium/calmodulin-dependent protein kinase type II subunit delta [K04515; EC 2.7.11.17]
- COX7A1 (399685): cytochrome c oxidase subunit 7A1, mitochondrial precursor [K02270]
- SLC25A6 (403155): ADP/ATP translocase 3 [K05863]
- HSPA5 (407060): 78 kDa glucose-regulated protein isoform X2 [K09490; EC 5.6.1.10]
- SDHB (414412): succinate dehydrogenase [ubiquinone] iron-sulfur subunit, mitochondrial precursor [K00235; EC 1.3.5.1]
- MAOA (414424): amine oxidase [flavin-containing] A [K00274; EC 1.4.3.4]
- MAOB (414909): amine oxidase [flavin-containing] B [K00274; EC 1.4.3.4]
- NDUFB8 (448979): NADH dehydrogenase [ubiquinone] 1 beta subcomplex subunit 8, mitochondrial [K03964]
- COX5B (492822): cytochrome c oxidase subunit 5B, mitochondrial precursor [K02265]
- PSMA5 (497063): proteasome subunit alpha type-5 [K02729; EC 3.4.25.1]
- PSMB3 (497064): proteasome subunit beta type-3 [K02735; EC 3.4.25.1]
- PSMB6 (497065): proteasome subunit beta type-6 [K02738; EC 3.4.25.1]
- ADORA2A (503661): adenosine receptor A2a [K04266]
- ATP5MC1 (574054): ATP synthase F(0) complex subunit C1, mitochondrial [K02128]
- KIF5B (595132): kinesin-1 heavy chain [K10396; EC 5.6.1.3]
- SNCA (641350): alpha-synuclein [K04528]
- PSMD4 (733583): 26S proteasome non-ATPase regulatory subunit 4 [K03029]
- TUBA1B (733594): tubulin alpha-1B chain [K07374]
- SLC11A2 (733595): natural resistance-associated macrophage protein 2 [K21398]
- NDUFB6 (733605): NADH dehydrogenase [ubiquinone] 1 beta subcomplex subunit 6 [K03962]
- PRKN (733673): E3 ubiquitin-protein ligase parkin [K04556; EC 2.3.2.31]
- ATP5PO (733678): ATP synthase subunit O, mitochondrial precursor [K02137]
- TUBB (733686): tubulin beta chain [K07375]
- UBE2J1 (768104): ubiquitin-conjugating enzyme E2 J1 [K10578; EC 2.3.2.23]
- LRRK2 (780403): leucine-rich repeat serine/threonine-protein kinase 2 [K08844; EC 2.7.11.1]
- PARK7 (780404): protein DJ-1 [K05687; EC 3.5.1.124]
- SDHA (780433): succinate dehydrogenase [ubiquinone] flavoprotein subunit, mitochondrial isoform X1 [K00234; EC 1.3.5.1]
- ND1 (808501): NADH dehydrogenase subunit 1 [K03878; EC 7.1.1.2]
- ND2 (808502): NADH dehydrogenase subunit 2 [K03879; EC 7.1.1.2]
- COX1 (808503): cytochrome c oxidase subunit I [K02256; EC 7.1.1.9]
- COX2 (808504): cytochrome c oxidase subunit II [K02261]
- ATP8 (808505): ATP synthase F0 subunit 8 [K02125]
- ATP6 (808506): ATP synthase F0 subunit 6 [K02126]
- COX3 (808507): cytochrome c oxidase subunit III [K02262]
- ND3 (808508): NADH dehydrogenase subunit 3 [K03880; EC 7.1.1.2]
- ND4L (808509): NADH dehydrogenase subunit 4L [K03882; EC 7.1.1.2]
- ND4 (808510): NADH dehydrogenase subunit 4 [K03881; EC 7.1.1.2]
- ND5 (808511): NADH dehydrogenase subunit 5 [K03883; EC 7.1.1.2]
- ND6 (808512): NADH dehydrogenase subunit 6 [K03884; EC 7.1.1.2]
- CYTB (808513): cytochrome b [K00412]

[Compounds on the reference map, across all species]
ATP; Oxygen; ADP; Orthophosphate; Diphosphate; AMP; Hydrogen peroxide; Manganese; Calcium cation; L-Tyrosine; Diacylglycerol; Adenosine; 3,4-Dihydroxy-L-phenylalanine; 3',5'-Cyclic AMP; Superoxide; D-myo-Inositol 1,4,5-trisphosphate; Dopamine; 3,4-Dihydroxyphenylacetaldehyde; 1-Methyl-4-phenyl-1,2,3,6-tetrahydropyridine; Rotenone; 1-Methyl-4-phenylpyridinium; Paraquat; Maneb; Hydroxyl radical; Dopamine quinone; Reactive oxygen species

[Diseases]
- Parkinson disease (H00057)

[Related pathways]
- Oxidative phosphorylation; Tyrosine metabolism; Proteasome; Calcium signaling pathway; Ubiquitin mediated proteolysis; Mitophagy - animal; Protein processing in endoplasmic reticulum; Apoptosis; Dopaminergic synapse

[References]
- Abou-Sleiman PM et al. Expanding insights of mitochondrial dysfunction in Parkinson's disease. Nat Rev Neurosci 7:207-19 (2006) doi:10.1038/nrn1868
- Lim KL and Lim TM. Molecular mechanisms of neurodegeneration in Parkinson's disease: clues from Mendelian syndromes. IUBMB Life 55:315-22 (2003) doi:10.1080/1521654031000153030
- Bobela W et al. Alphalpha-Synuclein as a Mediator in the Interplay between Aging and Parkinson's Disease. Biomolecules 5:2675-700 (2015) doi:10.3390/biom5042675
- Eriksen JL et al. Molecular pathogenesis of Parkinson disease. Arch Neurol 62:353-7 (2005) doi:10.1001/archneur.62.3.353
- Olanow CW and McNaught KS. Ubiquitin-proteasome system and Parkinson's disease. Mov Disord 21:1806-23 (2006) doi:10.1002/mds.21013
- Lim KL and Tan JM. Role of the ubiquitin proteasome system in Parkinson's disease. BMC Biochem 8 Suppl 1:S13 (2007) doi:10.1186/1471-2091-8-S1-S13
- Maiti P et al. Current understanding of the molecular mechanisms in Parkinson's disease: Targets for potential treatments. Transl Neurodegener 6:28 (2017) doi:10.1186/s40035-017-0099-z
- Dev KK et al. Part I: parkin-associated proteins and Parkinson's disease. Neuropharmacology 45:1-13 (2003) doi:10.1016/s0028-3908(02)00337-4
- Obeso JA et al. Missing pieces in the Parkinson's disease puzzle. Nat Med 16:653-61 (2010) doi:10.1038/nm.2165
- Cali T et al. Calcium signaling in Parkinson's disease. Cell Tissue Res 357:439-54 (2014) doi:10.1007/s00441-014-1866-0
- Bezprozvanny I. Calcium signaling and neurodegenerative diseases. Trends Mol Med 15:89-100 (2009) doi:10.1016/j.molmed.2009.01.001
- Zaichick SV et al. The role of Ca(2+) signaling in Parkinson's disease. Dis Model Mech 10:519-535 (2017) doi:10.1242/dmm.028738
- Ludtmann MHR and Abramov AY. Mitochondrial calcium imbalance in Parkinson's disease. Neurosci Lett 663:86-90 (2018) doi:10.1016/j.neulet.2017.08.044
- Sandebring A et al. Parkin deficiency disrupts calcium homeostasis by modulating phospholipase C signalling. FEBS J 276:5041-52 (2009) doi:10.1111/j.1742-4658.2009.07201.x
- Mercado G et al. An ERcentric view of Parkinson's disease. Trends Mol Med 19:165-75 (2013) doi:10.1016/j.molmed.2012.12.005
- Mercado G et al. ER stress and Parkinson's disease: Pathological inputs that converge into the secretory pathway. Brain Res 1648:626-632 (2016) doi:10.1016/j.brainres.2016.04.042
- Tsujii S et al. Modulation of endoplasmic reticulum stress in Parkinson's disease. Eur J Pharmacol 765:154-6 (2015) doi:10.1016/j.ejphar.2015.08.033
- Shah A et al. Oxyresveratrol exerts ATF4- and Grp78-mediated neuroprotection against endoplasmic reticulum stress in experimental Parkinson's disease. Nutr Neurosci 1-16 (2019) doi:10.1080/1028415X.2019.1613764
- Segura-Aguilar J et al. Protective and toxic roles of dopamine in Parkinson's disease. J Neurochem 129:898-915 (2014) doi:10.1111/jnc.12686
- Jesko H et al. The interplay between parkin and alpha-synuclein; possible implications for the pathogenesis of Parkinson's disease. Acta Neurobiol Exp (Wars) 79:276-289 (2019)
- Perez RG and Hastings TG. Could a loss of alpha-synuclein function put dopaminergic neurons at risk? J Neurochem 89:1318-24 (2004) doi:10.1111/j.1471-4159.2004.02423.x
- Segura-Aguilar J. A new mechanism for protection of dopaminergic neurons mediated by astrocytes. Neural Regen Res 10:1225-7 (2015) doi:10.4103/1673-5374.162750
- Bose A and Beal MF. Mitochondrial dysfunction in Parkinson's disease. J Neurochem 139 Suppl 1:216-231 (2016) doi:10.1111/jnc.13731
- Cieri D et al. Emerging (and converging) pathways in Parkinson's disease: keeping mitochondrial wellness. Biochem Biophys Res Commun 483:1020-1030 (2017) doi:10.1016/j.bbrc.2016.08.153
- Mack JM et al. Melatoninergic System in Parkinson's Disease: From Neuroprotection to the Management of Motor and Nonmotor Symptoms. Oxid Med Cell Longev 2016:3472032 (2016) doi:10.1155/2016/3472032
- Cali T et al. Mitochondria, calcium, and endoplasmic reticulum stress in Parkinson's disease. Biofactors 37:228-40 (2011) doi:10.1002/biof.159
- Gaki GS and Papavassiliou AG. Oxidative stress-induced signaling pathways implicated in the pathogenesis of Parkinson's disease. Neuromolecular Med 16:217-30 (2014) doi:10.1007/s12017-014-8294-x
- Franco-Iborra S et al. The Parkinson Disease Mitochondrial Hypothesis: Where Are We at? Neuroscientist 22:266-77 (2016) doi:10.1177/1073858415574600
- de Vries RL and Przedborski S. Mitophagy and Parkinson's disease: be eaten to stay healthy. Mol Cell Neurosci 55:37-43 (2013) doi:10.1016/j.mcn.2012.07.008
- Deas E et al. Mitophagy and Parkinson's disease: the PINK1-parkin link. Biochim Biophys Acta 1813:623-33 (2011) doi:10.1016/j.bbamcr.2010.08.007
- Pickrell AM and Youle RJ. The roles of PINK1, parkin, and mitochondrial fidelity in Parkinson's disease. Neuron 85:257-73 (2015) doi:10.1016/j.neuron.2014.12.007
- Truban D et al. PINK1, Parkin, and Mitochondrial Quality Control: What can we Learn about Parkinson's Disease Pathobiology? J Parkinsons Dis 7:13-29 (2017) doi:10.3233/JPD-160989
- Biosa A et al. Recent findings on the physiological function of DJ-1: Beyond Parkinson's disease. Neurobiol Dis 108:65-72 (2017) doi:10.1016/j.nbd.2017.08.005
- Oh SE and Mouradian MM. Regulation of Signal Transduction by DJ-1. Adv Exp Med Biol 1037:97-131 (2017) doi:10.1007/978-981-10-6583-5_8
- Dolgacheva LP et al. Role of DJ-1 in the mechanism of pathogenesis of Parkinson's disease. J Bioenerg Biomembr 51:175-188 (2019) doi:10.1007/s10863-019-09798-4
- Melo TQ et al. Alpha-Synuclein Toxicity on Protein Quality Control, Mitochondria and Endoplasmic Reticulum. Neurochem Res 43:2212-2223 (2018) doi:10.1007/s11064-018-2673-x
- Zhai S et al. Dopaminergic modulation of striatal function and Parkinson's disease. J Neural Transm (Vienna) 126:411-422 (2019) doi:10.1007/s00702-019-01997-y
- Parker JG et al. Diametric neural ensemble dynamics in parkinsonian and dyskinetic states. Nature 557:177-182 (2018) doi:10.1038/s41586-018-0090-6
